EMBL GEMs Streptococcus entericus DSM 14446: Purine and Pyrimidine Biosynthesis
Organism: Streptococcus entericus DSM 14446
21 reactions and 19 genes.
The model file names no subsystems; reactions are grouped by the subsystem or pathway that their identifiers have in BiGG, VMH, KEGG or MetaCyc, so a group may be only a fragment of its pathway.

reaction | equation | compartment | EC | gene rule | PMID
AIRC2: Phosphoribosylaminoimidazole carboxylase | 5-amino-1-(5-phospho-D-ribosyl)imidazole + ATP + Bicarbonate → 5-phosphoribosyl-5-carboxyaminoimidazole + ADP + H+ + Phosphate | cytosol | 6.3.4.18 | WP_018368927.1 | -
AIRC3: Phosphoribosylaminoimidazole carboxylase (mutase rxn) | 5-amino-1-(5-phospho-D-ribosyl)imidazole-4-carboxylate ⇌ 5-phosphoribosyl-5-carboxyaminoimidazole | cytosol | 5.4.99.18 | WP_026216678.1 | -
ASPCT: Aspartate carbamoyltransferase | L-Aspartate + Carbamoyl phosphate → N-Carbamoyl-L-aspartate + H+ + Phosphate | cytosol | 2.1.3.2 | WP_018369159.1 | -
DHORTS: Dihydroorotase | (S)-Dihydroorotate + H2O ⇌ N-Carbamoyl-L-aspartate + H+ | cytosol | 3.5.2.3 | WP_018369158.1 | -
DHORDi: Dihydoorotic acid dehydrogenase  irreversible | (S)-Dihydroorotate + O2 → Hydrogen peroxide + Orotate | cytosol | 1.3.99.11 | WP_018369157.1 | -
ORPT: Orotate phosphoribosyltransferase | Orotidine 5'-phosphate + Diphosphate ⇌ Orotate + 5-Phospho-alpha-D-ribose 1-diphosphate | cytosol | 2.4.2.10 | WP_018369160.1 | -
GLUPRT: Glutamine phosphoribosyldiphosphate amidotransferase | L-Glutamine + H2O + 5-Phospho-alpha-D-ribose 1-diphosphate → L-Glutamate + Diphosphate + 5-Phospho-beta-D-ribosylamine | cytosol | 2.4.2.14 | WP_018368920.1 | -
PRAGSr: Phosphoribosylglycinamide synthase | ATP + Glycine + 5-Phospho-beta-D-ribosylamine ⇌ ADP + N1-(5-Phospho-D-ribosyl)glycinamide + H+ + Phosphate | cytosol | 6.3.4.13 | WP_018368925.1 | -
GARFT: Phosphoribosylglycinamide formyltransferase | 10-Formyltetrahydrofolate + N1-(5-Phospho-D-ribosyl)glycinamide ⇌ N2-Formyl-N1-(5-phospho-D-ribosyl)glycinamide + H+ + 5,6,7,8-Tetrahydrofolate | cytosol | 2.1.2.2 | WP_018368922.1 | -
PRFGS: Phosphoribosylformylglycinamidine synthase | ATP + N2-Formyl-N1-(5-phospho-D-ribosyl)glycinamide + L-Glutamine + H2O → ADP + 2-(Formamido)-N1-(5-phospho-D-ribosyl)acetamidine + L-Glutamate + H+ + Phosphate | cytosol | 6.3.5.3 | WP_018368919.1 | -
AICART: Phosphoribosylaminoimidazolecarboxamide formyltransferase | 10-Formyltetrahydrofolate + 5-Amino-1-(5-Phospho-D-ribosyl)imidazole-4-carboxamide ⇌ 5-Formamido-1-(5-phospho-D-ribosyl)imidazole-4-carboxamide + 5,6,7,8-Tetrahydrofolate | cytosol | 2.1.2.3 | WP_018368924.1 | -
OMPDC: Orotidine-5'-phosphate decarboxylase | H+ + Orotidine 5'-phosphate → CO2 + UMP | cytosol | 4.1.1.23 | WP_018369161.1 | -
PRASCSi: Phosphoribosylaminoimidazolesuccinocarboxamide synthase | 5-amino-1-(5-phospho-D-ribosyl)imidazole-4-carboxylate + L-Aspartate + ATP → (S)-2-[5-Amino-1-(5-phospho-D-ribosyl)imidazole-4-carboxamido]succinate + ADP + H+ + Phosphate | cytosol | 6.3.2.6 | WP_018368918.1 | -
ADSL2r: Adenylosuccinate lyase | (S)-2-[5-Amino-1-(5-phospho-D-ribosyl)imidazole-4-carboxamido]succinate ⇌ 5-Amino-1-(5-Phospho-D-ribosyl)imidazole-4-carboxamide + Fumarate | cytosol | 4.3.2.2 | WP_018368930.1 | -
ADSL1r: Adenylsuccinate lyase | N6-(1,2-Dicarboxyethyl)-AMP ⇌ AMP + Fumarate | cytosol | 4.3.2.2 | WP_018368930.1 | -
DHORDfum: Fumarate dependent DHORD | (S)-Dihydroorotate + Fumarate → Orotate + Succinate | cytosol | 1.3.98.1 | WP_018369157.1 | -
ADSS: Adenylosuccinate synthase | L-Aspartate + GTP + IMP → N6-(1,2-Dicarboxyethyl)-AMP + GDP + 2 H+ + Phosphate | cytosol | 6.3.4.4 | WP_018367680.1 | -
GK2: Guanylate kinase  GMPdATP | DATP + GMP ⇌ DADP + GDP | cytosol | 2.7.4.8 | WP_018368462.1 | -
GMPR: GMP reductase | GMP + 2 H+ + NADPH → IMP + NADP+ + Ammonium | cytosol | 1.7.1.7 | WP_018368315.1 | -
IMPD: IMP dehydrogenase | H2O + IMP + NAD+ → H+ + NADH + Xanthosine 5'-phosphate | cytosol | 1.1.1.205 | WP_018367933.1 | -
GMPS2: GMP synthase | ATP + L-Glutamine + H2O + Xanthosine 5'-phosphate → AMP + L-Glutamate + GMP + 2 H+ + Diphosphate | cytosol | 6.3.5.2 | WP_018368397.1 | -